Organism: Synechococcus elongatus PCC 7942 FACHB-805, genome GCF_000012525.1 (Cyanobacteriota); 2 of 46 orthologous groups of one pathway present.

- Cas4, CRISPR/Cas system-associated exonuclease Cas4, RecB family (COG1468): SYNPCC7942_RS04895 (WP_011377804.1, 263 aa)
- Csa3, CRISPR-associated protein Csa3, CARF domain (COG3415): SYNPCC7942_RS06705 (WP_011377976.1, 118 aa)
Not found in this genome: Cas3 (COG1203), Csm5 (COG1332), Cmr4 (COG1336), Csm3 (COG1337), Cas2 (COG1343), Cas10 (COG1353), Cmr1 (COG1367), Csm2 (COG1421), Csx1 (COG1517), Cas1 (COG1518), Csm4 (COG1567), Cas6 (COG1583), Cmr6 (COG1604), Cas5 (COG1688), Cmr3 (COG1769), Cas7 (COG1857), Cas3 (COG2254), Cmr5 (COG3337), Cas9 (COG3513), Cas7 (COG3649), Csm6 (COG4006), Cas4 (COG4343), Cas6a (COG5551), Cas10d (COG5930), Cas12a (COG5931), Cas3f (COG5932), Cas5f (COG5933), Cas6e (COG5934), Cas6f (COG5935), Cas7f (COG5936), Cas8a4 (COG5937), Cas8b1 (COG5938), Cas8b2 (COG5939), Cas8b3 (COG5940), Cas8c (COG5941), Cas8e (COG5942), Cas8f (COG5943), Cas8g1 (COG5944), Csb1gr7 (COG5945), Csb5gr5 (COG5946), Csc1gr5 (COG5947), Csc2gr7 (COG5948), Cse2gr11 (COG5949), Csx10gr5 (COG5950)

Pathway or system: CRISPR-Cas system.
